Organism: Zea mays
Source: MapMan bin assignment (PLAZA 5.0)

Genes assigned to this bin (3):
- LOC100284221 (30S ribosomal protein S21, chloroplastic-like)
- LOC100285469 (30S ribosomal protein S21, chloroplastic-like)
- LOC100282029 (30S ribosomal protein S21, chloroplastic-like)

MapMan bin: Protein biosynthesis > organelle machinery > mitochondrial ribosome > small ribosomal subunit proteome > component mtRPS21 or psRPS21
Identifier: 17.7.1.2.18
Parent bin: Protein biosynthesis > organelle machinery > mitochondrial ribosome > small ribosomal subunit proteome
